Organism: Piloderma croceum F 1598. Proteins placed by automatic annotation (unreviewed entries).

Member: glutamate synthase (NADH) (EC 1.4.1.14). Genes: PILCRDRAFT_63456 (A0A0C3FTE2)
  2 L-glutamate + NAD(+) = L-glutamine + 2-oxoglutarate + NADH + H(+) [RHEA:13753]

Pathway: nitrogen metabolism (energy metabolism) in Piloderma croceum F 1598.
